Organism: Petunia axillaris
Source: MapMan bin assignment (PLAZA 5.0)

Genes assigned to this bin (2):
- Peaxi162Scf00106g00431
- Peaxi162Scf00274g00347

MapMan bin: Vesicle trafficking > post-Golgi trafficking > vesicle tethering > RAB5-RAB7-dependent pathway > MON1-CCZ1 RAB7 nucleotide exchange factor complex > component MON1/SAND
Identifier: 22.3.4.5.5.1
Parent bin: Vesicle trafficking > post-Golgi trafficking > vesicle tethering > RAB5-RAB7-dependent pathway > MON1-CCZ1 RAB7 nucleotide exchange factor complex
